PpGpp biosynthesis in Thiospirillum jenense

Class: Purine metabolism. Proteins placed by automatic annotation (unreviewed entries).

Sub-pathway: ppGpp from GDP
Step 1 of 1: guanosine-3',5'-bis(diphosphate) 3'-diphosphatase (EC 3.1.7.2). Genes: HUK38_07620 (A0A839HG65)
  guanosine 3',5'-bis(diphosphate) + H2O = GDP + diphosphate + H(+) [RHEA:14253]
